A KEGG organism pathway
Organism: Culicoides brevitarsis (Eukaryotes > Animals > Insects > Diptera)
Derived from the reference map by orthology, which does not show that the pathway is active here.

Reactions
  1-Phosphatidyl-D-myo-inositol => (GlcNAc)1 (Ino-P)1. UDP-N-acetyl-D-glucosamine + 1-Phosphatidyl-D-myo-inositol <=> UDP + G00143 (R05916, EC 2.4.1.198). Catalysed by phosphatidylinositol N-acetylglucosaminyltransferase subunit A: PIG-A (134832609); phosphatidylinositol N-acetylglucosaminyltransferase subunit C: PIG-C (134830093).

This pathway is Glycosylphosphatidylinositol (GPI)-anchor biosynthesis - Culicoides brevitarsis.
KEGG pathway cbri00563
Class: Metabolism > Glycan biosynthesis and metabolism

Modules complete in this genome
  GPI-anchor remodeling (M00983)
